# Glutathione metabolism - Streptomyces albidoflavus
KEGG pathway salb00480
Organism: Streptomyces albidoflavus (Prokaryotes > Bacteria > Actinomycetota > Streptomyces)
The steps and any description are KEGG's general ones. This genome's genes are matched to them by orthology.
Class: Metabolism > Metabolism of other amino acids

[Reactions]
L-Glutamate => gamma-L-Glutamyl-L-cysteine. ATP + L-Glutamate + L-Cysteine <=> ADP + Orthophosphate + gamma-L-Glutamyl-L-cysteine (R00894, EC 6.3.2.2). Catalysed by glutamate---cysteine ligase: XNR_5672.
5-Oxoproline => L-Glutamate. ATP + 5-Oxoproline + 2 H2O <=> ADP + Orthophosphate + L-Glutamate (R00251, EC 3.5.2.9). Catalysed by 5-oxoprolinase (ATP-hydrolysing) subunit A: XNR_5761.
Glutathione => Glutathione disulfide. Hydrogen peroxide + 2 Glutathione <=> Glutathione disulfide + 2 H2O (R00274, EC 1.11.1.9). Catalysed by glutathione peroxidase: XNR_0722.
Glutathione => Cys-Gly + L-Glutamate. Glutathione + H2O <=> Cys-Gly + L-Glutamate (R00494, EC 3.4.19.13). Catalysed by gamma-glutamyltranspeptidase / glutathione hydrolase: XNR_0482, XNR_0492.
Cys-Gly => Glycine + L-Cysteine. Cys-Gly + H2O <=> L-Cysteine + Glycine (R00899, EC 3.4.11.1, 3.4.11.2). Catalysed by leucyl aminopeptidase: XNR_4703; aminopeptidase N: XNR_4863, XNR_4303, XNR_4308.
Glutathione + L-Amino acid => (5-L-Glutamyl)-L-amino acid + Cys-Gly. Glutathione + L-Amino acid <=> Cys-Gly + (5-L-Glutamyl)-L-amino acid (R01262, EC 2.3.2.2). Catalysed by gamma-glutamyltranspeptidase / glutathione hydrolase: XNR_0482, XNR_0492.
R-S-Glutathione => R-S-Cysteinylglycine + L-Glutamate. R-S-Glutathione + H2O <=> R-S-Cysteinylglycine + L-Glutamate (R03916, EC 2.3.2.2). Catalysed by gamma-glutamyltranspeptidase / glutathione hydrolase: XNR_0482, XNR_0492.
R-S-Cysteinylglycine => S-Substituted L-cysteine + Glycine. R-S-Cysteinylglycine + H2O <=> S-Substituted L-cysteine + Glycine (R04951, EC 3.4.11.1, 3.4.11.2). Catalysed by leucyl aminopeptidase: XNR_4703; aminopeptidase N: XNR_4863, XNR_4303, XNR_4308.
NADP+ => NADPH. Isocitrate + NADP+ <=> 2-Oxoglutarate + CO2 + NADPH + H+ (R00267, EC 1.1.1.42). Catalysed by isocitrate dehydrogenase: XNR_5251.
NADP+ => NADPH. 6-Phospho-D-gluconate + NADP+ <=> D-Ribulose 5-phosphate + CO2 + NADPH + H+ (R01528, EC 1.1.1.44). Catalysed by 6-phosphogluconate dehydrogenase: XNR_3007, XNR_5637.
NADP+ => NADPH. beta-D-Glucose 6-phosphate + NADP+ <=> D-Glucono-1,5-lactone 6-phosphate + NADPH + H+ (R02736, EC 1.1.1.363, 1.1.1.49). Catalysed by glucose-6-phosphate 1-dehydrogenase: XNR_0141, XNR_4927.
Putrescine => Spermidine. S-Adenosylmethioninamine + Putrescine <=> 5'-Methylthioadenosine + Spermidine (R01920, EC 2.5.1.16). Catalysed by spermidine synthase: XNR_3191.
Cadaverine => Aminopropylcadaverine. S-Adenosylmethioninamine + Cadaverine <=> 5'-Methylthioadenosine + Aminopropylcadaverine (R08359, EC 2.5.1.16). Catalysed by spermidine synthase: XNR_3191.
